CTP biosynthesis via de novo pathway in Microcella frigidaquae

Class: Pyrimidine metabolism. Proteins placed by automatic annotation (unreviewed entries).

Sub-pathway: UDP from UMP (UMPK route)
Step 1 of 1: UMP kinase (EC 2.7.4.22). Genes: pyrH (BJ959_000822, A0A840XG65)
  UMP + ATP = UDP + ADP [RHEA:24400]

Sub-pathway: CTP from UDP
Step 2 of 2: CTP synthase (glutamine hydrolyzing) (EC 6.3.4.2). Genes: pyrG (BJ959_000451, A0A840X721)
  UTP + L-glutamine + ATP + H2O = CTP + L-glutamate + ADP + phosphate + 2 H(+) [RHEA:26426]
  L-glutamine + H2O = L-glutamate + NH4(+) [RHEA:15889]
  UTP + NH4(+) + ATP = CTP + ADP + phosphate + 2 H(+) [RHEA:16597]
